phaeogem Chrysoparadoxa australica: coenzyme A biosynthesis III (archaea)
Organism: Chrysoparadoxa australica
3 reactions and 13 genes.

- (R)-4'-phosphopantothenate + L-cysteine + CTP → (R)-4'-phosphopantothenoyl-L-cysteine + diphosphate + CMP + H+ in the cytosol. phosphopantothenate-cysteine ligase, encoded by (C_australica_Contig_1617_2_1) or (C_australica_Contig_3664_1_1).
- H+ + (R)-4'-phosphopantothenoyl-L-cysteine → 4'-phosphopantetheine + CO2 in the cytosol. N-[(R)-4'-Phosphopantothenoyl]-L-cysteine carboxy-lyase, encoded by (C_australica_Contig_690_7_2) or (C_australica_Contig_2270_3_1) or (C_australica_Contig_927_2_1) or (C_australica_Contig_16273_1_1 and C_australica_Contig_690_7_2 and C_australica_Contig_9172_1_1 and C_australica_Contig_18608_1_1) or (C_australica_Contig_3664_1_1) or (C_australica_Contig_3664_1_1 and C_australica_Contig_65_21_4) or (C_australica_Contig_16273_1_1 and C_australica_Contig_9172_1_1 and C_australica_Contig_18608_1_1).
- H+ + 4'-phosphopantetheine + ATP → 3'-dephospho-CoA + diphosphate in the cytosol. ATP:pantetheine-4'-phosphate adenylyltransferase, encoded by (C_australica_Contig_206_3_1) or (C_australica_Contig_163_3_4) or (C_australica_Contig_2_18_1) or (C_australica_Contig_3185_2_1).

Genes: C_australica_Contig_690_7_2, C_australica_Contig_2270_3_1, C_australica_Contig_927_2_1, C_australica_Contig_16273_1_1, C_australica_Contig_9172_1_1, C_australica_Contig_18608_1_1, C_australica_Contig_3664_1_1, C_australica_Contig_65_21_4, C_australica_Contig_1617_2_1, C_australica_Contig_206_3_1, C_australica_Contig_163_3_4, C_australica_Contig_2_18_1, C_australica_Contig_3185_2_1